AGORA2 Bifidobacterium choerinum DSM 20434: Histidine metabolism
Organism: Bifidobacterium choerinum DSM 20434
9 reactions and 9 genes.

1. ATP phosphoribosyltransferase (ATPPRT), EC 2.4.2.17
   ATP + 5-Phospho-alpha-D-ribose 1-diphosphate -> Diphosphate + 1-(5-Phosphoribosyl)-ATP  (cytosol)
   Genes: K312_RS0101560

2. phosphoribosyl-ATP pyrophosphatase (PRATPP), EC 3.6.1.31
   H2O + 1-(5-Phosphoribosyl)-ATP -> H+ + Diphosphate + 1-(5-Phosphoribosyl)-AMP  (cytosol)
   Genes: K312_RS0106495 and K312_RS0101565

3. phosphoribosyl-AMP cyclohydrolase (PRAMPC), EC 3.5.4.19
   H2O + 1-(5-Phosphoribosyl)-AMP -> 1-(5-Phosphoribosyl)-5-[(5-phosphoribosylamino)methylideneamino]imidazole-4-carboxamide  (cytosol)
   Genes: K312_RS0106495 and K312_RS0101565

4. 1-(5-phosphoribosyl)-5-[(5-phosphoribosylamino)methylideneamino)imidazole-4-carboxamide isomerase (PRMICI), EC 5.3.1.16
   1-(5-Phosphoribosyl)-5-[(5-phosphoribosylamino)methylideneamino]imidazole-4-carboxamide <-> 5-[(5-phospho-1-deoxyribulos-1-ylamino)methylideneamino]-1-(5-phosphoribosyl)imidazole-4-carboxamide  (cytosol)
   Genes: K312_RS0102885

5. Imidazole-glycerol-3-phosphate synthase (IG3PS), EC 2.4.2.-
   L-glutamine + 5-[(5-phospho-1-deoxyribulos-1-ylamino)methylideneamino]-1-(5-phosphoribosyl)imidazole-4-carboxamide -> 5-Amino-1-(5-Phospho-D-ribosyl)imidazole-4-carboxamide + D-erythro-1-(Imidazol-4-yl)glycerol 3-phosphate + L-glutamate + H+  (cytosol)
   Genes: K312_RS0106490 and K312_RS0102890

6. imidazoleglycerol-phosphate dehydratase (IGPDH), EC 4.2.1.19
   D-erythro-1-(Imidazol-4-yl)glycerol 3-phosphate -> H2O + 3-(Imidazol-4-yl)-2-oxopropyl phosphate  (cytosol)
   Genes: K312_RS0102900

7. Histidinol-phosphate aminotransferase (EC 2.6.1.9) (HSTPTr)
   2-Oxoglutarate + L-Histidinol phosphate <-> L-glutamate + 3-(Imidazol-4-yl)-2-oxopropyl phosphate  (cytosol)
   Genes: K312_RS0102910 and unknown gene

8. L-histidinol:NAD+ oxidoreductase (HISTDOX)
   L-Histidinol + NAD+ <-> H+ + L-Histidinal + NADH  (cytosol)
   Genes: K312_RS0102915

9. L-histidinal:NAD+ oxidoreductase (HISTLOX)
   H2O + L-Histidinal + NAD+ -> 2 H+ + L-histidine + NADH  (cytosol)
   Genes: K312_RS0102915